Clusters of the STRING functional association network
Organism: Panicum hallii var. hallii
Each line gives the genes, then the name.

GQ55_4G339900, GQ55_3G167000, GQ55_3G399300, GQ55_2G226100, GQ55_1G250100 -> [2Fe-2S] cluster assembly, and FeS cluster insertion, C-terminal, conserved site
GQ55_9G072100, GQ55_8G170000, GQ55_5G106400, GQ55_5G465100, GQ55_2G367400 -> SUF system FeS cluster assembly, SufBD, and Mo-molybdopterin cofactor sulfurase activity
GQ55_9G008700, GQ55_9G066000, GQ55_9G085500, GQ55_7G176700, GQ55_7G267700, GQ55_7G328900, GQ55_5G078900, GQ55_5G169800, GQ55_4G261800, GQ55_4G367200, GQ55_2G042000, GQ55_2G072600, GQ55_2G395500, GQ55_1G088300, NBP35, GQ55_1G312800, GQ55_1G384200, GQ55_1G410700 -> BolA protein, and Iron-sulfur cluster assembly
GQ55_9G008700, GQ55_7G176700, GQ55_7G328900, GQ55_5G078900, GQ55_5G169800, GQ55_4G261800, GQ55_2G395500, GQ55_1G088300, GQ55_1G312800, GQ55_1G384200, GQ55_1G410700 -> BolA protein, and Glutaredoxin, PICOT-like
GQ55_9G008700, GQ55_5G078900, GQ55_4G261800, GQ55_2G395500, GQ55_1G384200 -> BolA protein, and Glutaredoxin, PICOT-like
GQ55_9G066000, GQ55_9G085500, GQ55_7G267700, GQ55_2G042000, GQ55_2G072600 -> CIA complex, and MIP18 family
GQ55_9G156000, GQ55_9G630000, GQ55_7G188900, GQ55_5G026400, GQ55_3G208300 -> ATP-dependent FeS chaperone activity, and Thioredoxin-like
GQ55_9G172100, GQ55_5G017900, GQ55_4G358600, GQ55_2G033800, GQ55_2G268400 -> Formiminotransferase domain, and YgfZ/GcvT
GQ55_9G539900, GQ55_7G169200, MOCS3, GQ55_7G317500, GQ55_6G137700, GQ55_5G009500, GQ55_5G195900, GQ55_5G210200, GQ55_5G210600, GQ55_5G210700, GQ55_4G249000, GQ55_4G326300, MOCS3-2, GQ55_3G091700, GQ55_2G002400, GQ55_2G132700, GQ55_2G356600, GQ55_2G480700, GQ55_1G032300, GQ55_1G264900, GQ55_1G427800, GQ55_1G439800 -> Molybdenum cofactor biosynthesis, and Protein ufmylation
GQ55_7G169200, MOCS3, GQ55_7G317500, GQ55_6G137700, GQ55_5G195900, GQ55_5G210200, GQ55_5G210600, GQ55_5G210700, GQ55_4G326300, MOCS3-2, GQ55_2G132700, GQ55_2G356600, GQ55_1G032300, GQ55_1G264900, GQ55_1G427800 -> Molybdenum cofactor biosynthesis
GQ55_7G169200, GQ55_7G317500, GQ55_6G137700, GQ55_5G195900, GQ55_5G210200, GQ55_5G210600, GQ55_4G326300, GQ55_1G032300, GQ55_1G264900, GQ55_1G427800 -> Molybdenum cofactor biosynthesis
GQ55_7G169200, GQ55_7G317500, GQ55_6G137700, GQ55_1G032300, GQ55_1G264900 -> Molybdopterin synthase complex, and MoaB/Mog domain
GQ55_9G539900, GQ55_5G009500, GQ55_4G249000, GQ55_3G091700, GQ55_2G002400, GQ55_2G480700 -> Protein ufmylation, and PPIC-type PPIASE domain
GQ55_9G149700, GQ55_9G241500, GQ55_9G355800, GQ55_9G559000, GQ55_9G559800, GQ55_9G559200, GQ55_9G574100, GQ55_9G581900, MLO-2, GQ55_8G150700, GQ55_8G151100, GQ55_7G133200, GQ55_7G133100, GQ55_7G133400, LIP1, GQ55_7G275000, GQ55_6G070800, GQ55_6G185500, GQ55_6G201100, GQ55_6G265000, GQ55_5G085300, LIP1P, GQ55_5G156800, GQ55_5G177100, GCP1, GQ55_5G473300, GQ55_4G100500, GQ55_3G033000, GQ55_3G057000, GCP2, GQ55_3G172100, GQ55_3G207900, GQ55_3G208000, GQ55_3G419600, GQ55_3G458000, GQ55_3G457800, GQ55_3G458600, GQ55_3G473100, GQ55_2G120500, GQ55_2G233500, GQ55_2G260600, GQ55_2G418900, GQ55_1G251400, MLO-12, GQ55_1G391500 -> Mixed, incl. Lipoic acid metabolism, and Lipid A metabolic process
GQ55_9G149700, GQ55_9G559000, GQ55_9G559800, GQ55_9G559200, GQ55_8G150700, GQ55_8G151100, GQ55_7G133200, GQ55_7G133100, GQ55_7G133400, LIP1, GQ55_7G275000, GQ55_6G070800, GQ55_6G185500, GQ55_6G201100, GQ55_5G085300, LIP1P, GQ55_5G156800, GQ55_5G177100, GQ55_3G057000, GQ55_3G172100, GQ55_3G207900, GQ55_3G208000, GQ55_3G419600, GQ55_3G458000, GQ55_3G457800, GQ55_3G458600, GQ55_3G473100, GQ55_2G120500, GQ55_2G233500, GQ55_1G251400 -> Lipoic acid metabolism, and Lipid A metabolic process
GQ55_9G149700, GQ55_8G151100, GQ55_7G133200, GQ55_7G133100, LIP1, GQ55_7G275000, GQ55_6G185500, GQ55_6G201100, LIP1P, GQ55_3G207900, GQ55_3G208000, GQ55_3G419600, GQ55_3G458000, GQ55_3G457800, GQ55_3G473100, GQ55_2G233500 -> Lipoic acid metabolism, and Tricarboxylic acid biosynthetic process
GQ55_7G133200, LIP1, GQ55_7G275000, GQ55_6G185500, GQ55_6G201100, LIP1P, GQ55_3G207900, GQ55_3G208000, GQ55_3G419600, GQ55_3G458000, GQ55_3G457800 -> Lipoic acid metabolism
LIP1, GQ55_7G275000, GQ55_6G185500, LIP1P, GQ55_3G419600, GQ55_3G458000 -> Lipoic acid metabolism
GQ55_9G559000, GQ55_9G559800, GQ55_9G559200, GQ55_6G070800, GQ55_5G085300, GQ55_5G156800, GQ55_5G177100, GQ55_3G057000, GQ55_3G172100, GQ55_3G458600, GQ55_2G120500, GQ55_1G251400 -> Lipid A metabolic process, and Mitochondrial fission ELM1
GQ55_9G559000, GQ55_6G070800, GQ55_5G085300, GQ55_5G177100, GQ55_3G057000, GQ55_3G172100, GQ55_2G120500 -> Lipid A metabolic process, and MobA-like NTP transferase domain
GQ55_9G241500, GQ55_9G355800, GQ55_9G574100, GQ55_9G581900, MLO-2, GQ55_6G265000, GCP1, GQ55_5G473300, GQ55_4G100500, GQ55_3G033000, GCP2, GQ55_2G260600, GQ55_2G418900, MLO-12, GQ55_1G391500 -> Mixed, incl. tRNA threonylcarbamoyladenosine modification, and tRNA-guanine transglycosylation
GQ55_9G241500, GCP1, GQ55_5G473300, GQ55_4G100500, GCP2 -> tRNA threonylcarbamoyladenosine modification, and Tyrosine-protein kinase, active site
GQ55_9G355800, GQ55_9G581900, GQ55_3G033000, GQ55_2G260600, GQ55_2G418900, GQ55_1G391500 -> tRNA-guanine transglycosylation, and PHP domain
GQ55_9G602500, GQ55_9G602400, GQ55_7G113300, GQ55_3G053700, GQ55_3G227200, GQ55_1G271500 -> Mixed, incl. Subtilase family, and Sodium/solute symporter superfamily
GQ55_9G134500, GQ55_9G131100, GQ55_9G135000, GQ55_9G215200, GQ55_9G246900, GQ55_9G343100, GQ55_9G347400, GQ55_9G458400, GQ55_9G465300, GQ55_9G500100, GQ55_9G544100, GQ55_9G561100, GQ55_9G590800, GQ55_9G605200, GQ55_8G003600, GQ55_8G003900, GQ55_8G190500, GQ55_8G190800, GQ55_8G190700, GQ55_8G190600, GQ55_8G190900, GQ55_8G190200, GQ55_8G215600, GQ55_7G065800, GQ55_7G116400, GQ55_7G187900, GQ55_7G188000, GQ55_7G187700, GQ55_6G087500, GQ55_5G291100, GQ55_5G291700, GQ55_5G478200, GQ55_5G478500, GQ55_5G477800, GQ55_4G094800, GQ55_4G238300, GQ55_4G239100, GQ55_4G238700, GQ55_4G293700, GQ55_4G294100, GQ55_4G293900, GQ55_4G293500, GQ55_4G293400, GQ55_4G294000, GQ55_4G294300, GQ55_3G002500, GQ55_3G161400, GQ55_3G167100, GQ55_3G241700, GQ55_2G015100, GQ55_2G015500, GQ55_2G325800, GQ55_2G325700, GQ55_2G370400, GQ55_2G370200, GQ55_1G079000, GQ55_1G111100, GQ55_1G287100, GQ55_1G383600, GQ55_1G433500 -> 3-Oxoacyl-[acyl-carrier-protein (ACP)] synthase III C terminal  , and Synthesis of very long-chain fatty acyl-CoAs
GQ55_9G134500, GQ55_9G131100, GQ55_9G215200, GQ55_9G343100, GQ55_9G347400, GQ55_9G458400, GQ55_9G465300, GQ55_9G544100, GQ55_9G561100, GQ55_9G590800, GQ55_8G003600, GQ55_8G003900, GQ55_8G190500, GQ55_8G190800, GQ55_8G190700, GQ55_8G190600, GQ55_8G190900, GQ55_8G190200, GQ55_8G215600, GQ55_7G065800, GQ55_7G116400, GQ55_7G187900, GQ55_7G188000, GQ55_7G187700, GQ55_5G291100, GQ55_5G478200, GQ55_5G478500, GQ55_5G477800, GQ55_4G094800, GQ55_4G238300, GQ55_4G239100, GQ55_4G238700, GQ55_4G293700, GQ55_4G294100, GQ55_4G293900, GQ55_4G293500, GQ55_4G293400, GQ55_4G294000, GQ55_4G294300, GQ55_3G002500, GQ55_3G161400, GQ55_3G167100, GQ55_3G241700, GQ55_2G015100, GQ55_2G015500, GQ55_2G325800, GQ55_2G325700, GQ55_2G370400, GQ55_1G079000, GQ55_1G287100, GQ55_1G383600, GQ55_1G433500 -> Fatty acid elongation, and Chalcone synthase activity
GQ55_9G131100, GQ55_9G215200, GQ55_9G343100, GQ55_9G347400, GQ55_9G458400, GQ55_9G465300, GQ55_9G544100, GQ55_9G561100, GQ55_9G590800, GQ55_8G003600, GQ55_8G003900, GQ55_8G190500, GQ55_8G190800, GQ55_8G190700, GQ55_8G190600, GQ55_8G190900, GQ55_8G190200, GQ55_8G215600, GQ55_7G065800, GQ55_7G187900, GQ55_7G188000, GQ55_7G187700, GQ55_5G291100, GQ55_5G478200, GQ55_5G478500, GQ55_5G477800, GQ55_4G094800, GQ55_4G238300, GQ55_4G239100, GQ55_4G238700, GQ55_4G293700, GQ55_4G294100, GQ55_4G293500, GQ55_4G293400, GQ55_4G294000, GQ55_3G002500, GQ55_3G161400, GQ55_3G167100, GQ55_3G241700, GQ55_2G325800, GQ55_2G325700, GQ55_2G370400, GQ55_1G079000, GQ55_1G287100, GQ55_1G383600, GQ55_1G433500 -> Fatty acid elongation, and Chalcone synthase activity
GQ55_9G131100, GQ55_9G215200, GQ55_9G343100, GQ55_9G347400, GQ55_9G458400, GQ55_9G465300, GQ55_9G544100, GQ55_9G561100, GQ55_9G590800, GQ55_8G003600, GQ55_8G003900, GQ55_8G190800, GQ55_8G190900, GQ55_8G190200, GQ55_8G215600, GQ55_7G065800, GQ55_7G187900, GQ55_7G188000, GQ55_7G187700, GQ55_5G478200, GQ55_5G478500, GQ55_5G477800, GQ55_4G094800, GQ55_4G238300, GQ55_4G239100, GQ55_4G238700, GQ55_4G293700, GQ55_4G294100, GQ55_4G293500, GQ55_3G002500, GQ55_3G161400, GQ55_3G167100, GQ55_3G241700, GQ55_2G325800, GQ55_2G325700, GQ55_2G370400, GQ55_1G079000, GQ55_1G287100, GQ55_1G383600, GQ55_1G433500 -> Fatty acid elongation, and Chalcone synthase activity
GQ55_9G215200, GQ55_9G343100, GQ55_9G465300, GQ55_9G544100, GQ55_9G561100, GQ55_9G590800, GQ55_8G003600, GQ55_8G003900, GQ55_8G190900, GQ55_8G215600, GQ55_7G187900, GQ55_7G188000, GQ55_7G187700, GQ55_5G478200, GQ55_5G478500, GQ55_5G477800, GQ55_4G094800, GQ55_4G238300, GQ55_4G239100, GQ55_4G238700, GQ55_4G293700, GQ55_4G294100, GQ55_3G002500, GQ55_3G161400, GQ55_3G167100, GQ55_3G241700, GQ55_2G325800, GQ55_2G325700, GQ55_1G079000, GQ55_1G287100, GQ55_1G383600 -> Fatty acid elongation
GQ55_9G215200, GQ55_9G343100, GQ55_9G465300, GQ55_9G544100, GQ55_9G561100, GQ55_9G590800, GQ55_8G215600, GQ55_7G187900, GQ55_7G188000, GQ55_7G187700, GQ55_5G478200, GQ55_5G478500, GQ55_5G477800, GQ55_4G094800, GQ55_4G238300, GQ55_4G239100, GQ55_4G238700, GQ55_4G293700, GQ55_4G294100, GQ55_3G161400, GQ55_3G167100, GQ55_3G241700, GQ55_2G325800, GQ55_2G325700, GQ55_1G079000, GQ55_1G287100 -> Fatty acid elongation
GQ55_9G215200, GQ55_9G465300, GQ55_9G561100, GQ55_9G590800, GQ55_8G215600, GQ55_7G187900, GQ55_7G188000, GQ55_7G187700, GQ55_5G478200, GQ55_5G478500, GQ55_5G477800, GQ55_4G094800, GQ55_4G238300, GQ55_4G239100, GQ55_4G238700, GQ55_4G294100, GQ55_3G161400, GQ55_3G167100, GQ55_3G241700, GQ55_1G079000, GQ55_1G287100 -> Fatty acid elongation
GQ55_9G465300, GQ55_9G590800, GQ55_8G215600, GQ55_7G187900, GQ55_7G188000, GQ55_7G187700, GQ55_5G478200, GQ55_5G478500, GQ55_5G477800, GQ55_4G094800, GQ55_4G239100, GQ55_4G238700, GQ55_4G294100, GQ55_3G167100, GQ55_3G241700, GQ55_1G079000 -> Synthesis of very long-chain fatty acyl-CoAs, and Very-long-chain 3-ketoacyl-CoA synthase activity
GQ55_8G215600, GQ55_7G188000, GQ55_7G187700, GQ55_5G478200, GQ55_5G477800, GQ55_4G239100, GQ55_4G294100, GQ55_3G167100, GQ55_3G241700, GQ55_1G079000 -> Very-long-chain 3-ketoacyl-CoA synthase activity, and Protein-tyrosine phosphatase-like, PTPLA
GQ55_7G187700, GQ55_5G478200, GQ55_5G477800, GQ55_4G239100, GQ55_3G241700 -> Protein-tyrosine phosphatase-like, PTPLA, and Fatty acid elongase activity
GQ55_9G458400, GQ55_8G190200, GQ55_7G065800, GQ55_2G370400, GQ55_1G433500 -> Very-long-chain 3-ketoacyl-CoA synthase activity, and Chalcone synthase activity
GQ55_9G153900, GQ55_9G587700, GQ55_8G207800, GQ55_8G241400, GQ55_8G258200, GQ55_7G180100, GQ55_7G181800, GQ55_7G203700, GQ55_6G095400, GQ55_6G209000, GQ55_6G210700, GQ55_6G217800, GQ55_6G250400, GQ55_5G061700, GQ55_5G115800, GQ55_5G259600, GQ55_5G425700, GQ55_5G450700, GQ55_5G450400, GQ55_5G472100, GQ55_5G488600, GQ55_5G488000, GQ55_5G487900, GQ55_4G021600, GQ55_4G034000, GQ55_4G072600, GQ55_4G204700, GQ55_4G291500, GQ55_3G079700, GQ55_3G080000, GQ55_3G079800, GQ55_3G079900, GQ55_3G135400, GQ55_3G234600, GQ55_3G275600, GQ55_3G282200, GQ55_3G428400, GQ55_3G462600, GQ55_2G041200, GQ55_2G043500, GQ55_2G168200, GQ55_2G241800, GQ55_2G280000, GQ55_1G031000, GQ55_1G038200, GQ55_1G040100, GQ55_1G076200, GQ55_1G099900, GQ55_1G283400, GQ55_1G300200, GQ55_1G299800, GQ55_1G301200, GQ55_1G319800 -> Mixed, incl. Leucine Rich Repeat, and Receptor-like protein 23-like
GQ55_9G291000, GQ55_9G346800, GQ55_9G352200, GQ55_9G360200, GQ55_9G452800, GQ55_9G545300, GQ55_9G573900, GQ55_9G574200, GQ55_9G630800, GQ55_9G639500, GQ55_9G649900, GQ55_8G250800, GQ55_7G184400, GQ55_6G131200, GQ55_6G131300, GQ55_5G155600, GQ55_5G210000, GQ55_5G281300, GQ55_5G289400, GQ55_5G289200, GQ55_5G462700, GQ55_5G467500, GQ55_4G005700, GQ55_4G316300, GQ55_4G318700, GQ55_3G290400, GQ55_3G487200, GQ55_2G055600, GQ55_2G100300, GQ55_2G115200, GQ55_2G386500, GQ55_2G386800, GQ55_2G387400, GQ55_2G387000, GQ55_2G398800, GQ55_1G102300, GQ55_1G429400, GQ55_1G448400, GQ55_1G451200 -> Mixed, incl. Glycosyl transferase, family 48, and Glycoside hydrolase family 10
GQ55_9G360200, GQ55_9G630800, GQ55_9G639500, GQ55_9G649900, GQ55_8G250800, GQ55_5G155600, GQ55_5G210000, GQ55_5G281300, GQ55_5G289400, GQ55_5G289200, GQ55_4G005700, GQ55_4G316300, GQ55_4G318700, GQ55_2G055600, GQ55_2G386500, GQ55_2G386800, GQ55_2G387400, GQ55_2G387000, GQ55_1G102300, GQ55_1G429400, GQ55_1G451200 -> Glycosyl transferase, family 48, and Nodulin-like
GQ55_9G587700, GQ55_8G241400, GQ55_8G258200, GQ55_7G180100, GQ55_7G181800, GQ55_7G203700, GQ55_6G095400, GQ55_6G209000, GQ55_6G210700, GQ55_6G217800, GQ55_6G250400, GQ55_5G061700, GQ55_5G115800, GQ55_5G259600, GQ55_5G425700, GQ55_5G450700, GQ55_5G450400, GQ55_5G472100, GQ55_5G488600, GQ55_5G488000, GQ55_5G487900, GQ55_4G021600, GQ55_4G034000, GQ55_4G072600, GQ55_4G204700, GQ55_4G291500, GQ55_3G079700, GQ55_3G080000, GQ55_3G079800, GQ55_3G079900, GQ55_3G135400, GQ55_3G234600, GQ55_3G275600, GQ55_3G282200, GQ55_3G428400, GQ55_2G041200, GQ55_2G043500, GQ55_2G168200, GQ55_2G241800, GQ55_2G280000, GQ55_1G031000, GQ55_1G038200, GQ55_1G099900, GQ55_1G283400, GQ55_1G300200, GQ55_1G299800, GQ55_1G301200, GQ55_1G319800 -> Mixed, incl. Leucine Rich Repeat, and Leucine rich repeat
GQ55_9G360200, GQ55_9G630800, GQ55_9G639500, GQ55_5G155600, GQ55_5G210000, GQ55_5G281300, GQ55_5G289400, GQ55_5G289200, GQ55_4G005700, GQ55_4G316300, GQ55_2G386500, GQ55_2G386800, GQ55_2G387000, GQ55_1G102300, GQ55_1G429400, GQ55_1G451200 -> Glycosyl transferase, family 48, and DCD domain-containing protein NRP-like
